Organism: Chenopodium quinoa
Source: MapMan bin assignment (MapMan store resource 546)

Genes assigned to this bin (1):
- aur62012683-ra

MapMan bin: Protein homeostasis > protein quality control > smallHsp holdase chaperone activities > class-C-V protein
Identifier: 19.1.8.5
Parent bin: Protein homeostasis > protein quality control > smallHsp holdase chaperone activities
